Glycogen biosynthesis in Candidatus Magnetobacterium bavaricum

Class: Glycan biosynthesis. Proteins placed by automatic annotation (unreviewed entries).

Member: glucose-1-phosphate adenylyltransferase (EC 2.7.7.27). Genes: glgC (MBAV_002995, A0A0F3GSH0), glgC (MBAV_001565, A0A0F3GWF5)
  alpha-D-glucose 1-phosphate + ATP + H(+) = ADP-alpha-D-glucose + diphosphate [RHEA:12120]
Member: starch synthase (EC 2.4.1.21). Genes: glgA (MBAV_005300, A0A0F3GL00), glgA (MBAV_000463, A0A0F3GZT6)
  [(1->4)-alpha-D-glucosyl](n) + ADP-alpha-D-glucose = [(1->4)-alpha-D-glucosyl](n+1) + ADP + H(+) [RHEA:18189]
